3,5-dichlorocatechol degradation in Corynebacterium pseudopelargi
Subsystem of Corynebacterium-Pseudopelargi (paromita98/RECONSTRUCTION-OF-GENOME-SCALE-METABOLIC-MODEL), a genome-scale metabolic model of Corynebacterium pseudopelargi. It holds 3 reactions and 5 genes.

reaction | equation | compartment | EC | gene rule | PMID
3-oxoadipate:NAD+ oxidoreductase | H+ + NADH + Maleylacetate => NAD + 3-Oxoadipate | cytosol | 1.3.1.32 | NZ_CP033898_1_149872_148388 or NZ_CP033898_1_1668525_1667101 or NZ_CP033898_1_1733882_1732407 or NZ_CP033898_1_1740717_1742171 or NZ_CP033898_1_743720_742254 | -
3-oxoadipate:NADP+ oxidoreductase | H+ + NADPH + Maleylacetate => NADP + 3-Oxoadipate | cytosol | 1.3.1.32 | NZ_CP033898_1_149872_148388 or NZ_CP033898_1_1668525_1667101 or NZ_CP033898_1_1733882_1732407 or NZ_CP033898_1_1740717_1742171 or NZ_CP033898_1_743720_742254 | -
maleylacetate reductase | H+ + NADH + 5-Methylmaleylacetate => NAD + 2-Methyl-3-oxoadipate | cytosol | 1.3.1.32 | NZ_CP033898_1_149872_148388 or NZ_CP033898_1_1668525_1667101 or NZ_CP033898_1_1733882_1732407 or NZ_CP033898_1_1740717_1742171 or NZ_CP033898_1_743720_742254 | -